Lipoprotein biosynthesis (diacylglyceryl transfer) in Schaalia canis

Class: Protein modification. Proteins placed by automatic annotation (unreviewed entries).

Member: phosphatidylglycerol--prolipoprotein diacylglyceryl transferase (EC 2.5.1.145). Genes: lgt (EII11_00765, A0A3P1SHP3)
  L-cysteinyl-[prolipoprotein] + a 1,2-diacyl-sn-glycero-3-phospho-(1'-sn-glycerol) = an S-1,2-diacyl-sn-glyceryl-L-cysteinyl-[prolipoprotein] + sn-glycerol 1-phosphate + H(+) [RHEA:56712]
